A KEGG organism pathway
Organism: Chromobacterium subtsugae (Prokaryotes > Bacteria > Betaproteobacteria > Chromobacterium)
Genes are placed on KEGG's reference pathway by orthology. The organism may not use every step.
Only part of this genome's gene assignments is listed here.

## Interactions and regulation (reference wiring, genes placed by orthology)
  Sulfate/Thiosulfate is linked to cysT (relation type not given).
  Orthophosphate is linked to the complex of pstA + pstC + pstS (relation type not given).
  L-Lysine/L-Arginine/L-Ornithine is linked to hisQ (relation type not given).
  L-Histidine is linked to hisQ (relation type not given).
  Taurine is linked to the complex of tauB + tauA (relation type not given).
  Spermidine/Putrescine is linked to U6115_21770 [potD] (relation type not given).
  Fe3+ is linked to U6115_17465 [afuA] (relation type not given).
  Molybdate is linked to modA (relation type not given).
  L-Cystine is linked to U6115_09595 [tcyA] (relation type not given).
  L-Arginine/L-Ornithine is linked to U6115_08985 [aotQ] (relation type not given).
  Lipopolysaccharide is linked to the complex of lptB + lptG + lptF (relation type not given).
  Betaine/Choline/L-Proline is linked to U6115_22690 [opuC] (relation type not given).
  L-Valine/L-Leucine/L-Isoleucine is linked to the complex of U6115_17415 [livM] + U6115_15540 [livK] (relation type not given).
  D-Methionine is linked to the complex of U6115_12965 [metN] + U6115_12960 [metI] (relation type not given).
  Oligopeptide is linked to the complex of oppF + oppB (relation type not given).
  Phospholipid is linked to the complex of mlaE + U6115_02095 [mlaC] + mlaD (relation type not given).
  Coelichelin/Fe-enterobactin is linked to the complex of fepD + fepG (relation type not given).
  Adenosine/Inosine/Uridine is linked to the complex of U6115_13645 [bmpA] + U6115_13630 [nupC] + U6115_13640 [nupA] (relation type not given).
  AI-2/D-Ribose/D-Xylose is linked to the complex of rbsC + U6115_11960 [rbsB] (relation type not given).
  sn-Glycerol 3-phosphate is linked to the complex of ugpE + ugpB (relation type not given).

## Genes
  U6115_17415: ABC transporter ATP-binding protein [K01998]
  U6115_15540: branched-chain amino acid ABC transporter substrate-binding protein [K01999]
  U6115_17465: iron ABC transporter substrate-binding protein [K02012]
  modA (U6115_05765): molybdate transport system substrate-binding protein [K02020]
  pstC (U6115_20025): phosphate transport system permease protein [K02037]
  pstA (U6115_20030): phosphate transport system permease protein [K02038]
  pstS (U6115_20020): phosphate transport system substrate-binding protein [K02040]
  cysT (U6115_15725): sulfate/thiosulfate transport system permease protein [K02046]
  mlaE (U6115_02105): phospholipid/cholesterol/gamma-HCH transport system permease protein [K02066]
  mlaD (U6115_02100): phospholipid/cholesterol/gamma-HCH transport system substrate-binding protein [K02067]
  U6115_12965: methionine ABC transporter ATP-binding protein [K02071]
  U6115_12960: methionine ABC transporter permease [K02072]
  U6115_09595: transporter substrate-binding domain-containing protein [K02424]
  ugpB (U6115_06100): sn-glycerol 3-phosphate transport system substrate-binding protein [K05813]
  ugpE (U6115_06110): sn-glycerol 3-phosphate transport system permease protein [K05815]
  U6115_22690: ABC transporter substrate-binding protein [K05845]
  rbsD (U6115_09305): D-ribose pyranase [K06726; EC 5.4.99.62]
  lptB (U6115_07785): lipopolysaccharide export system ATP-binding protein [K06861; EC 7.5.2.5]
  lptF (U6115_09850): lipopolysaccharide export system permease protein [K07091]
  U6115_02095: ABC transporter substrate-binding protein [K07323]
  U6115_13645: BMP family ABC transporter substrate-binding protein [K07335]
  ftsX (U6115_21725): cell division transport system permease protein [K09811]
  ftsE (U6115_21720): cell division transport system ATP-binding protein [K09812]
  hisQ (U6115_04095): histidine transport system permease protein [K10016]
  U6115_08985: ABC transporter permease [K10024]
  U6115_11960: hypothetical protein [K10439]
  rbsC (U6115_09315): ribose transport system permease protein [K10440]
  oppF (U6115_22360): oligopeptide transport system ATP-binding protein [K10823]
  tauB (U6115_10120): taurine transport system ATP-binding protein [K10831; EC 7.6.2.7]
  U6115_21770: spermidine/putrescine ABC transporter substrate-binding protein [K11069]
  lptG (U6115_09845): lipopolysaccharide export system permease protein [K11720]
  tauA (U6115_10115): taurine transport system substrate-binding protein [K15551]
  oppB (U6115_22375): oligopeptide transport system permease protein [K15581]
  U6115_15720: sulfate ABC transporter substrate-binding protein [K23163]
  fepD (U6115_11755): iron-siderophore transport system permease protein [K23186]
  fepG (U6115_11750): iron-siderophore transport system permease protein [K23187]
  U6115_13630: ABC transporter permease [K23536]
  U6115_13640: ABC transporter ATP-binding protein [K23537]
  U6115_10970: ABC transporter ATP-binding protein/permease [K24821]

Name of this pathway: ABC transporters - Chromobacterium subtsugae
KEGG pathway csut02010
Class: Environmental Information Processing > Membrane transport

The ATP-binding cassette (ABC) transporters form one of the largest known protein families, and are widespread in bacteria, archaea, and eukaryotes. They couple ATP hydrolysis to active transport of a wide variety of substrates such as ions, sugars, lipids, sterols, peptides, proteins, and drugs. The structure of a prokaryotic ABC transporter usually consists of three components; typically two integral membrane proteins each having six transmembrane segments, two peripheral proteins that bind and hydrolyze ATP, and a periplasmic (or lipoprotein) substrate-binding protein. Many of the genes for the three components form operons as in fact observed in many bacterial and archaeal genomes. On the other hand, in a typical eukaryotic ABC transporter, the membrane spanning protein and the ATP-binding protein are fused, forming a multi-domain protein with the membrane-spanning domain (MSD) and the nucleotide-binding domain (NBD).
